CDP-diacylglycerol biosynthesis in Lichenicola cladoniae

Class: Phospholipid metabolism. Proteins placed by automatic annotation (unreviewed entries).

Sub-pathway: CDP-diacylglycerol from sn-glycerol 3-phosphate
Step 3 of 3: phosphatidate cytidylyltransferase (EC 2.7.7.41). Genes: HN018_09895 (A0A6M8HPB7)
  a 1,2-diacyl-sn-glycero-3-phosphate + CTP + H(+) = a CDP-1,2-diacyl-sn-glycerol + diphosphate [RHEA:16229]
